Phytohormone action > abscisic acid > perception and signalling > signal transducer (KEG)
Trochodendron aralioides, MapMan bin assignment (PLAZA 5.0)

Identifier: 11.1.2.4
Parent bin: Phytohormone action > abscisic acid > perception and signalling

Genes assigned to this bin (2):
- TAR623G1672
- TAR369G1080
